Organism: Oleiphilus messinensis. Proteins placed by automatic annotation (unreviewed entries).

Other members. Genes: acpP (OLMES_2225, A0A1Y0I716), acpP (OLMES_2814, A0A1Y0I8M8), acpP (OLMES_3769, A0A1Y0IC17)

Pathway: KDO(2)-lipid A biosynthesis (glycolipid biosynthesis) in Oleiphilus messinensis.
